Pentose and glucuronate interconversion in Flavobacterium petrolei

Class: Carbohydrate metabolism. Proteins placed by automatic annotation (unreviewed entries).

Member: glucuronate isomerase (EC 5.3.1.12). Genes: uxaC (DR871_008725, A0A482TVN0)
  D-glucuronate = D-fructuronate [RHEA:13049]
  aldehydo-D-galacturonate = keto-D-tagaturonate [RHEA:27702]
